Alanine and aspartate metabolism in Paeniclostridium sordellii W2975
Subsystem of AGORA2 Paeniclostridium sordellii W2975, a genome-scale metabolic model of Paeniclostridium sordellii W2975, version 2.01. It holds 6 reactions and 13 genes.
Reactions are grouped by the subsystem they have in other AGORA2 strains.

- L-alanine <=> D-alanine in the cytoplasm. Alanine Racemase (EC 5.1.1.1), encoded by Paeniclostridium_sordellii_W2975__.RAST.CDS.3382 or Paeniclostridium_sordellii_W2975__.RAST.CDS.2230.
- 2 D-alanine + ATP => ADP + D-Alanyl-D-alanine + H+ + phosphate in the cytoplasm. D-alanine--D-alanine ligase (EC 6.3.2.4), no gene assigned.
- L-aspartate + ATP + Ammonium => AMP + L-asparagine + H+ + Diphosphate in the cytoplasm. asparagine synthetase (EC 6.3.1.1), encoded by Paeniclostridium_sordellii_W2975__.RAST.CDS.2076.
- L-asparagine + H2O => L-aspartate + Ammonium in the cytoplasm. L-Asparagine Amidohydrolase / Cyanoamino Acid Metabolism / Nitrogen Metabolism Ec:3.5.1.1 Ec:3.5.1.38, encoded by Paeniclostridium_sordellii_W2975__.RAST.CDS.2969.
- L-aspartate => Fumarate + Ammonium in the cytoplasm. L-aspartase (EC 4.3.1.1), no gene assigned.
- 2-Oxoglutarate + L-aspartate <=> L-glutamate + Oxaloacetate in the cytoplasm. Aspartate Transaminase (EC 2.6.1.1), encoded by Paeniclostridium_sordellii_W2975__.RAST.CDS.2500 or Paeniclostridium_sordellii_W2975__.RAST.CDS.3308 or Paeniclostridium_sordellii_W2975__.RAST.CDS.2678 or Paeniclostridium_sordellii_W2975__.RAST.CDS.1885 or Paeniclostridium_sordellii_W2975__.RAST.CDS.2892 or Paeniclostridium_sordellii_W2975__.RAST.CDS.1634 or Paeniclostridium_sordellii_W2975__.RAST.CDS.2192 or Paeniclostridium_sordellii_W2975__.RAST.CDS.1598 or Paeniclostridium_sordellii_W2975__.RAST.CDS.1355.